UDP-N-acetyl-alpha-D-glucosamine biosynthesis in Microbacterium lemovicicum

Class: Nucleotide-sugar biosynthesis. Proteins placed by automatic annotation (unreviewed entries).

Sub-pathway: UDP-N-acetyl-alpha-D-glucosamine from N-acetyl-alpha-D-glucosamine 1-phosphate
Step 1 of 1: UDP-N-acetylglucosamine diphosphorylase (EC 2.7.7.23); glucosamine-1-phosphate N-acetyltransferase (EC 2.3.1.157). Genes: glmU (CVS47_01983, A0A3S9WB77)
  N-acetyl-alpha-D-glucosamine 1-phosphate + UTP + H(+) = UDP-N-acetyl-alpha-D-glucosamine + diphosphate [RHEA:13509]
  alpha-D-glucosamine 1-phosphate + acetyl-CoA = N-acetyl-alpha-D-glucosamine 1-phosphate + CoA + H(+) [RHEA:13725]
